Organism: Eucalyptus grandis
Source: MapMan bin assignment (PLAZA 5.0)

Genes assigned to this bin (3):
- LOC104425850 (NF-X1-type zinc finger protein NFXL1)
- Eucgr.H00552
- LOC104421074 (NF-X1-type zinc finger protein NFXL2)

MapMan bin: RNA biosynthesis > transcriptional regulation > transcriptional repression > transcriptional repressor (NF-X1)
Identifier: 15.5.51.5
Parent bin: RNA biosynthesis > transcriptional regulation > transcriptional repression
